Organism: Rattus norvegicus (translated from human by orthology)
Evidence: text mining, prediction, high-throughput screens or automatic expansion of pathway diagrams; not curated as such by hand

Text-mined or predicted regulation:
1. Transcription factors without a cited paper, each regulates transcription of [this gene product]: A0A8I5ZMQ8, A6IHU9, E2f4, Esr1, Ets1, Gata2, Gata3, Mitf [PAZAR, DoRothEA confidence D]; Runx1 [HOCOMOCO, JASPAR, PAZAR, DoRothEA confidence C]

Target: Slc25a46
Identifier: Q5EB62
Protein name: Mitochondrial outer membrane protein SLC25A46